Organism: Panicum hallii
Source: MapMan bin assignment (PLAZA 5.0)

Genes assigned to this bin (1):
- Pahal.2G319500

MapMan bin: Cell wall organisation > hemicellulose > heteromannan > biosynthesis > mannan biosynthesis accessory protein
Identifier: 21.2.3.1.2
Parent bin: Cell wall organisation > hemicellulose > heteromannan > biosynthesis
